Pathway: Lipoic acid metabolism - Sphingomonas piscis
KEGG pathway spii00785
Organism: Sphingomonas piscis (Prokaryotes > Bacteria > Alphaproteobacteria > Sphingomonas)
Projected from a reference pathway through KEGG orthologs, so not all of it need apply to this organism.
Class: Metabolism > Metabolism of cofactors and vitamins

[Pyruvate oxidation, pyruvate => acetyl-CoA (module M00307, complete in this genome)]
1) Pyruvate + Thiamin diphosphate => 2-(alpha-Hydroxyethyl)thiamine diphosphate. Pyruvate + Thiamin diphosphate <=> 2-(alpha-Hydroxyethyl)thiamine diphosphate + CO2 (R00014, EC 1.2.4.1). Catalysed by pyruvate dehydrogenase E1 component subunit alpha: pdhA (G7077_00525); pyruvate dehydrogenase E1 component subunit beta: G7077_00520.
2) 2-(alpha-Hydroxyethyl)thiamine diphosphate + Enzyme N6-(lipoyl)lysine <=> [Dihydrolipoyllysine-residue acetyltransferase] S-acetyldihydrolipoyllysine + Thiamin diphosphate (R03270, EC 1.2.4.1). Catalysed by pyruvate dehydrogenase E1 component subunit alpha: pdhA; pyruvate dehydrogenase E1 component subunit beta: G7077_00520.
3) [Dihydrolipoyllysine-residue acetyltransferase] S-acetyldihydrolipoyllysine => Acetyl-CoA + Enzyme N6-(dihydrolipoyl)lysine. Acetyl-CoA + Enzyme N6-(dihydrolipoyl)lysine <=> CoA + [Dihydrolipoyllysine-residue acetyltransferase] S-acetyldihydrolipoyllysine (R02569, EC 2.3.1.12). Catalysed by pyruvate dehydrogenase E2 component (dihydrolipoyllysine-residue acetyltransferase): G7077_10595.
Alternative to steps 1-3: Pyruvate => Acetyl-CoA. Pyruvate + CoA + NAD+ <=> Acetyl-CoA + CO2 + NADH + H+ (R00209, EC 1.2.1.104). Catalysed by pyruvate dehydrogenase E1 component subunit alpha: pdhA; pyruvate dehydrogenase E1 component subunit beta: G7077_00520; dihydrolipoyl dehydrogenase: lpdA (G7077_10470), lpdA (G7077_10605); pyruvate dehydrogenase E2 component (dihydrolipoyllysine-residue acetyltransferase): G7077_10595.
4) Enzyme N6-(dihydrolipoyl)lysine <=> Enzyme N6-(lipoyl)lysine. Enzyme N6-(dihydrolipoyl)lysine + NAD+ <=> Enzyme N6-(lipoyl)lysine + NADH + H+ (R07618, EC 1.8.1.4). Catalysed by dihydrolipoyl dehydrogenase: lpdA.

[Glycine cleavage system (module M00621, complete in this genome)]
1) Glycine + Lipoylprotein <=> [Protein]-S8-aminomethyldihydrolipoyllysine + CO2 (R03425, EC 1.4.4.2). Catalysed by glycine cleavage system P protein (glycine dehydrogenase) subunit 1: G7077_01030; glycine cleavage system P protein (glycine dehydrogenase) subunit 2: G7077_01025.
2) [Protein]-S8-aminomethyldihydrolipoyllysine + Tetrahydrofolate <=> Dihydrolipoylprotein + 5,10-Methylenetetrahydrofolate + Ammonia (R04125, EC 2.1.2.10). Catalysed by glycine cleavage system T protein (aminomethyltransferase): gcvT (G7077_01045).
3) Dihydrolipoylprotein <=> Lipoylprotein. Dihydrolipoylprotein + NAD+ <=> Lipoylprotein + NADH + H+ (R03815, EC 1.8.1.4). Catalysed by dihydrolipoyl dehydrogenase: lpdA.
4) From the substrate of step 2: Glycine + Tetrahydrofolate => Ammonia + 5,10-Methylenetetrahydrofolate. Glycine + Tetrahydrofolate + NAD+ <=> 5,10-Methylenetetrahydrofolate + Ammonia + CO2 + NADH + H+ (R01221, EC 1.4.1.27). Catalysed by glycine cleavage system P protein (glycine dehydrogenase) subunit 1: G7077_01030; glycine cleavage system P protein (glycine dehydrogenase) subunit 2: G7077_01025; dihydrolipoyl dehydrogenase: lpdA; glycine cleavage system T protein (aminomethyltransferase): gcvT; glycine cleavage system H protein: gcvH (G7077_01040).

[Lipoic acid biosynthesis, plants and bacteria, octanoyl-ACP => dihydrolipoyl-E2/H (module M00881, partly present)]
1) Octanoyl-[acp] => [Lipoyl-carrier protein E2]-N6-octanoyl-L-lysine. Reaction R12427. No gene is listed for this step.
2) [Lipoyl-carrier protein E2]-N6-octanoyl-L-lysine => Enzyme N6-(dihydrolipoyl)lysine. [Lipoyl-carrier protein E2]-N6-octanoyl-L-lysine + [Fe-S] cluster scaffold protein carrying a [4Fe-4S]2+ cluster + 2 S-Adenosyl-L-methionine + 2 Reduced [2Fe-2S] ferredoxin + 8 H+ <=> Enzyme N6-(dihydrolipoyl)lysine + [Fe-S] cluster scaffold protein + 2 Hydrogen sulfide + 4 Fe2+ + 2 L-Methionine + 2 5'-Deoxyadenosine + 2 Oxidized [2Fe-2S] ferredoxin (R12423, EC 2.8.1.8). Catalysed by lipoyl synthase: lipA (G7077_00315).
3) From the substrate of step 1: Octanoyl-[acp] => [Glycine cleavage system H]-N6-octanoyl-L-lysine. Reaction R12428. No gene is listed for this step.
4) [Glycine cleavage system H]-N6-octanoyl-L-lysine => Dihydrolipoylprotein. [Glycine cleavage system H]-N6-octanoyl-L-lysine + [Fe-S] cluster scaffold protein carrying a [4Fe-4S]2+ cluster + 2 S-Adenosyl-L-methionine + 2 Reduced [2Fe-2S] ferredoxin + 8 H+ <=> Dihydrolipoylprotein + [Fe-S] cluster scaffold protein + 2 Hydrogen sulfide + 4 Fe2+ + 2 L-Methionine + 2 5'-Deoxyadenosine + 2 Oxidized [2Fe-2S] ferredoxin (R12424, EC 2.8.1.8). Catalysed by lipoyl synthase: lipA.

[Further reactions]
Links Enzyme N6-(dihydrolipoyl)lysine + 2-Methylpropanoyl-CoA and [Dihydrolipoyllysine-residue (2-methylpropanoyl)transferase] S-(2-methylpropanoyl)dihydrolipoyllysine. 2-Methylpropanoyl-CoA + Enzyme N6-(dihydrolipoyl)lysine <=> CoA + [Dihydrolipoyllysine-residue (2-methylpropanoyl)transferase] S-(2-methylpropanoyl)dihydrolipoyllysine (R02662, EC 2.3.1.168). Catalysed by 2-oxoisovalerate dehydrogenase E2 component (dihydrolipoyl transacylase): G7077_09990.
Links Enzyme N6-(dihydrolipoyl)lysine + (S)-2-Methylbutanoyl-CoA and [Dihydrolipoyllysine-residue (2-methylpropanoyl)transferase] S-(2-methylbutanoyl)dihydrolipoyllysine. (S)-2-Methylbutanoyl-CoA + Enzyme N6-(dihydrolipoyl)lysine <=> CoA + [Dihydrolipoyllysine-residue (2-methylpropanoyl)transferase] S-(2-methylbutanoyl)dihydrolipoyllysine (R03174, EC 2.3.1.168). Catalysed by 2-oxoisovalerate dehydrogenase E2 component (dihydrolipoyl transacylase): G7077_09990.
Links Enzyme N6-(dihydrolipoyl)lysine + 3-Methylbutanoyl-CoA and [Dihydrolipoyllysine-residue (2-methylpropanoyl)transferase] S-(3-methylbutanoyl)dihydrolipoyllysine. 3-Methylbutanoyl-CoA + Enzyme N6-(dihydrolipoyl)lysine <=> CoA + [Dihydrolipoyllysine-residue (2-methylpropanoyl)transferase] S-(3-methylbutanoyl)dihydrolipoyllysine (R04097, EC 2.3.1.168). Catalysed by 2-oxoisovalerate dehydrogenase E2 component (dihydrolipoyl transacylase): G7077_09990.
2-Oxoglutarate + Thiamin diphosphate => 3-Carboxy-1-hydroxypropyl-ThPP. 2-Oxoglutarate + Thiamin diphosphate <=> 3-Carboxy-1-hydroxypropyl-ThPP + CO2 (R00621, EC 1.2.4.2). Catalysed by 2-oxoglutarate dehydrogenase E1 component: G7077_10440.
3-Carboxy-1-hydroxypropyl-ThPP + Enzyme N6-(lipoyl)lysine <=> [Dihydrolipoyllysine-residue succinyltransferase] S-succinyldihydrolipoyllysine + Thiamin diphosphate (R03316, EC 1.2.4.2). Catalysed by 2-oxoglutarate dehydrogenase E1 component: G7077_10440.
Links Thiamin diphosphate + 3-Methyl-2-oxobutanoic acid and 2-Methyl-1-hydroxypropyl-ThPP. 3-Methyl-2-oxobutanoic acid + Thiamin diphosphate <=> 2-Methyl-1-hydroxypropyl-ThPP + CO2 (R07599, EC 1.2.4.4). Catalysed by 2-oxoisovalerate dehydrogenase E1 component subunit alpha: G7077_10000; 2-oxoisovalerate dehydrogenase E1 component subunit beta: G7077_09995.
Links 2-Methyl-1-hydroxypropyl-ThPP + Enzyme N6-(lipoyl)lysine and Thiamin diphosphate + [Dihydrolipoyllysine-residue (2-methylpropanoyl)transferase] S-(2-methylpropanoyl)dihydrolipoyllysine. 2-Methyl-1-hydroxypropyl-ThPP + Enzyme N6-(lipoyl)lysine <=> [Dihydrolipoyllysine-residue (2-methylpropanoyl)transferase] S-(2-methylpropanoyl)dihydrolipoyllysine + Thiamin diphosphate (R07600, EC 1.2.4.4). Catalysed by 2-oxoisovalerate dehydrogenase E1 component subunit alpha: G7077_10000; 2-oxoisovalerate dehydrogenase E1 component subunit beta: G7077_09995.
Links Thiamin diphosphate + 4-Methyl-2-oxopentanoate and 3-Methyl-1-hydroxybutyl-ThPP. 4-Methyl-2-oxopentanoate + Thiamin diphosphate <=> 3-Methyl-1-hydroxybutyl-ThPP + CO2 (R07601, EC 1.2.4.4). Catalysed by 2-oxoisovalerate dehydrogenase E1 component subunit alpha: G7077_10000; 2-oxoisovalerate dehydrogenase E1 component subunit beta: G7077_09995.
Links 3-Methyl-1-hydroxybutyl-ThPP + Enzyme N6-(lipoyl)lysine and Thiamin diphosphate + [Dihydrolipoyllysine-residue (2-methylpropanoyl)transferase] S-(3-methylbutanoyl)dihydrolipoyllysine. 3-Methyl-1-hydroxybutyl-ThPP + Enzyme N6-(lipoyl)lysine <=> [Dihydrolipoyllysine-residue (2-methylpropanoyl)transferase] S-(3-methylbutanoyl)dihydrolipoyllysine + Thiamin diphosphate (R07602, EC 1.2.4.4). Catalysed by 2-oxoisovalerate dehydrogenase E1 component subunit alpha: G7077_10000; 2-oxoisovalerate dehydrogenase E1 component subunit beta: G7077_09995.
Links Thiamin diphosphate + (S)-3-Methyl-2-oxopentanoic acid and 2-Methyl-1-hydroxybutyl-ThPP. (S)-3-Methyl-2-oxopentanoic acid + Thiamin diphosphate <=> 2-Methyl-1-hydroxybutyl-ThPP + CO2 (R07603, EC 1.2.4.4). Catalysed by 2-oxoisovalerate dehydrogenase E1 component subunit alpha: G7077_10000; 2-oxoisovalerate dehydrogenase E1 component subunit beta: G7077_09995.
Links 2-Methyl-1-hydroxybutyl-ThPP + Enzyme N6-(lipoyl)lysine and Thiamin diphosphate + [Dihydrolipoyllysine-residue (2-methylpropanoyl)transferase] S-(2-methylbutanoyl)dihydrolipoyllysine. 2-Methyl-1-hydroxybutyl-ThPP + Enzyme N6-(lipoyl)lysine <=> [Dihydrolipoyllysine-residue (2-methylpropanoyl)transferase] S-(2-methylbutanoyl)dihydrolipoyllysine + Thiamin diphosphate (R07604, EC 1.2.4.4). Catalysed by 2-oxoisovalerate dehydrogenase E1 component subunit alpha: G7077_10000; 2-oxoisovalerate dehydrogenase E1 component subunit beta: G7077_09995.
[Dihydrolipoyllysine-residue succinyltransferase] S-glutaryldihydrolipoyllysine => Enzyme N6-(dihydrolipoyl)lysine + Glutaryl-CoA. Glutaryl-CoA + Enzyme N6-(dihydrolipoyl)lysine <=> CoA + [Dihydrolipoyllysine-residue succinyltransferase] S-glutaryldihydrolipoyllysine (R02571, EC 2.3.1.61). Catalysed by 2-oxoglutarate dehydrogenase E2 component (dihydrolipoamide succinyltransferase): odhB (G7077_10445).
[Dihydrolipoyllysine-residue succinyltransferase] S-succinyldihydrolipoyllysine => Succinyl-CoA + Enzyme N6-(dihydrolipoyl)lysine. Succinyl-CoA + Enzyme N6-(dihydrolipoyl)lysine <=> CoA + [Dihydrolipoyllysine-residue succinyltransferase] S-succinyldihydrolipoyllysine (R02570, EC 2.3.1.61). Catalysed by 2-oxoglutarate dehydrogenase E2 component (dihydrolipoamide succinyltransferase): odhB.

[Modules complete in this genome]
Glycine cleavage system (M00621)
Pyruvate oxidation, pyruvate => acetyl-CoA (M00307)
